Valine, leucine and isoleucine biosynthesis - Corynebacterium ureicelerivorans
KEGG pathway cuv00290
Organism: Corynebacterium ureicelerivorans (Prokaryotes > Bacteria > Actinomycetota > Corynebacterium)
Genes are placed on KEGG's reference pathway by orthology. The organism may not use every step.
Class: Metabolism > Amino acid metabolism

[Valine/isoleucine biosynthesis, pyruvate => valine / 2-oxobutanoate => isoleucine (module M00019, complete in this genome)]
(1) Pyruvate => (S)-2-Acetolactate. (S)-2-Acetolactate + CO2 <=> 2 Pyruvate (R00226, EC 2.2.1.6). Catalysed by acetolactate synthase I/II/III large subunit: CUREI_05320; acetolactate synthase I/III small subunit: CUREI_05325.
(2) (S)-2-Acetolactate <=> 3-Hydroxy-3-methyl-2-oxobutanoic acid (R05071, EC 1.1.1.86). Catalysed by ketol-acid reductoisomerase: CUREI_05330.
(3) 3-Hydroxy-3-methyl-2-oxobutanoic acid <=> (R)-2,3-Dihydroxy-3-methylbutanoate. (R)-2,3-Dihydroxy-3-methylbutanoate + NADP+ <=> 3-Hydroxy-3-methyl-2-oxobutanoic acid + NADPH + H+ (R04440, EC 1.1.1.86). Catalysed by ketol-acid reductoisomerase: CUREI_05330.
Alternative to steps 2-3: (S)-2-Acetolactate => (R)-2,3-Dihydroxy-3-methylbutanoate. (R)-2,3-Dihydroxy-3-methylbutanoate + NADP+ <=> (S)-2-Acetolactate + NADPH + H+ (R04439, EC 1.1.1.86). Catalysed by ketol-acid reductoisomerase: CUREI_05330.
(4) (R)-2,3-Dihydroxy-3-methylbutanoate => 3-Methyl-2-oxobutanoic acid. (R)-2,3-Dihydroxy-3-methylbutanoate <=> 3-Methyl-2-oxobutanoic acid + H2O (R04441, EC 4.2.1.9). Catalysed by dihydroxy-acid dehydratase: CUREI_05310.
(5) 3-Methyl-2-oxobutanoic acid => L-Valine. L-Valine + 2-Oxoglutarate <=> 3-Methyl-2-oxobutanoic acid + L-Glutamate (R01214, EC 2.6.1.42). Catalysed by branched-chain amino acid aminotransferase: CUREI_08090.
(6) New starting compound: 2-Oxobutanoate => (S)-2-Aceto-2-hydroxybutanoate. Pyruvate + 2-Oxobutanoate <=> (S)-2-Aceto-2-hydroxybutanoate + CO2 (R08648, EC 2.2.1.6). Catalysed by acetolactate synthase I/II/III large subunit: CUREI_05320; acetolactate synthase I/III small subunit: CUREI_05325.
(7) (S)-2-Aceto-2-hydroxybutanoate <=> (R)-3-Hydroxy-3-methyl-2-oxopentanoate (R05069, EC 1.1.1.86). Catalysed by ketol-acid reductoisomerase: CUREI_05330.
(8) (R)-3-Hydroxy-3-methyl-2-oxopentanoate <=> (R)-2,3-Dihydroxy-3-methylpentanoate. (R)-2,3-Dihydroxy-3-methylpentanoate + NADP+ <=> (R)-3-Hydroxy-3-methyl-2-oxopentanoate + NADPH + H+ (R05068, EC 1.1.1.86). Catalysed by ketol-acid reductoisomerase: CUREI_05330.
(9) (R)-2,3-Dihydroxy-3-methylpentanoate => (S)-3-Methyl-2-oxopentanoic acid. (R)-2,3-Dihydroxy-3-methylpentanoate <=> (S)-3-Methyl-2-oxopentanoic acid + H2O (R05070, EC 4.2.1.9). Catalysed by dihydroxy-acid dehydratase: CUREI_05310.
(10) (S)-3-Methyl-2-oxopentanoic acid => L-Isoleucine. L-Isoleucine + 2-Oxoglutarate <=> (S)-3-Methyl-2-oxopentanoic acid + L-Glutamate (R02199, EC 2.6.1.42). Catalysed by branched-chain amino acid aminotransferase: CUREI_08090.

[Leucine biosynthesis, 2-oxoisovalerate => 2-oxoisocaproate (module M00432, complete in this genome)]
(1) 3-Methyl-2-oxobutanoic acid + Acetyl-CoA => alpha-Isopropylmalate. alpha-Isopropylmalate + CoA <=> Acetyl-CoA + 3-Methyl-2-oxobutanoic acid + H2O (R01213, EC 2.3.3.13). Catalysed by 2-isopropylmalate synthase: CUREI_00610.
(2) alpha-Isopropylmalate <=> (2R,3S)-3-Isopropylmalate. alpha-Isopropylmalate <=> 2-Isopropylmaleate + H2O (R03968, EC 4.2.1.33). Catalysed by 3-isopropylmalate/(R)-2-methylmalate dehydratase large subunit: CUREI_05470; 3-isopropylmalate/(R)-2-methylmalate dehydratase small subunit: CUREI_05475. Then: (2R,3S)-3-Isopropylmalate <=> 2-Isopropylmaleate + H2O (R04001, EC 4.2.1.33). Catalysed by 3-isopropylmalate/(R)-2-methylmalate dehydratase large subunit: CUREI_05470; 3-isopropylmalate/(R)-2-methylmalate dehydratase small subunit: CUREI_05475.
(3) (2R,3S)-3-Isopropylmalate => 4-Methyl-2-oxopentanoate. (2R,3S)-3-Isopropylmalate + NAD+ <=> (2S)-2-Isopropyl-3-oxosuccinate + NADH + H+ (R04426, EC 1.1.1.85). Catalysed by 3-isopropylmalate dehydrogenase: CUREI_05360. Then: 4-Methyl-2-oxopentanoate + CO2 <=> (2S)-2-Isopropyl-3-oxosuccinate (R01652). Non-enzymatic.

[Isoleucine biosynthesis, pyruvate => 2-oxobutanoate (module M00535, partly present)]
(1) Pyruvate => (R)-2-Methylmalate. Reaction R07399. No gene is listed for this step.
(2) (R)-2-Methylmalate => 2-Methylmaleate. (R)-2-Methylmalate <=> 2-Methylmaleate + H2O (R03896, EC 4.2.1.35). Catalysed by 3-isopropylmalate/(R)-2-methylmalate dehydratase large subunit: CUREI_05470; 3-isopropylmalate/(R)-2-methylmalate dehydratase small subunit: CUREI_05475.
(3) 2-Methylmaleate => D-erythro-3-Methylmalate. 2-Methylmaleate + H2O <=> D-erythro-3-Methylmalate (R03898, EC 4.2.1.35). Catalysed by 3-isopropylmalate/(R)-2-methylmalate dehydratase large subunit: CUREI_05470; 3-isopropylmalate/(R)-2-methylmalate dehydratase small subunit: CUREI_05475.
(4) D-erythro-3-Methylmalate => 2-Oxobutanoate. 2-Oxobutanoate + CO2 + NADH + H+ <=> D-erythro-3-Methylmalate + NAD+ (R00994, EC 1.1.1.85). Catalysed by 3-isopropylmalate dehydrogenase: CUREI_05360.

[Further reactions]
L-Threonine => 2-Oxobutanoate. L-Threonine <=> 2-Oxobutanoate + Ammonia (R00996, EC 4.3.1.19). Catalysed by threonine dehydratase: CUREI_07790.
3-Methyl-2-oxobutanoic acid <=> L-Valine. L-Valine + Pyruvate <=> 3-Methyl-2-oxobutanoic acid + L-Alanine (R01215, EC 2.6.1.66). Catalysed by alanine-synthesizing transaminase: CUREI_10270.
L-Leucine <=> 4-Methyl-2-oxopentanoate. L-Leucine + 2-Oxoglutarate <=> 4-Methyl-2-oxopentanoate + L-Glutamate (R01090, EC 2.6.1.42). Catalysed by branched-chain amino acid aminotransferase: CUREI_08090.

[Compounds on the reference map, across all species]
Pyruvate; Acetyl-CoA; 2-Oxobutanoate; L-Leucine; 3-Methyl-2-oxobutanoic acid; L-Valine; L-Threonine; 4-Methyl-2-oxopentanoate; L-Isoleucine; (S)-3-Methyl-2-oxopentanoic acid; 2-Methylmaleate; alpha-Isopropylmalate; (R)-2-Methylmalate; 2-Isopropylmaleate; 3-Hydroxy-3-methyl-2-oxobutanoic acid; (2S)-2-Isopropyl-3-oxosuccinate; (R)-2,3-Dihydroxy-3-methylbutanoate; (2R,3S)-3-Isopropylmalate; (S)-2-Aceto-2-hydroxybutanoate; (R)-2,3-Dihydroxy-3-methylpentanoate; (S)-2-Acetolactate; D-erythro-3-Methylmalate; (R)-3-Hydroxy-3-methyl-2-oxopentanoate

[Modules complete in this genome]
Valine/isoleucine biosynthesis, pyruvate => valine / 2-oxobutanoate => isoleucine (M00019)
Isoleucine biosynthesis, threonine => 2-oxobutanoate => isoleucine (M00570)
Leucine biosynthesis, 2-oxoisovalerate => 2-oxoisocaproate (M00432)

[Related pathways]
Glycine, serine and threonine metabolism; Valine, leucine and isoleucine degradation; Pyruvate metabolism
